AGORA2 Citrobacter rodentium ICC168, a genome-scale metabolic model of Citrobacter rodentium ICC168: subsystems with one or two reactions

1. 3-Hydroxypropionyl-CoA hydro-lyase
   3-hydroxypropanoyl-CoA(4-) ⇌ H2O + acryloyl-CoA(4-)  (cytosol)
   Genes: ROD_RS19350 or ROD_RS13550
Subsystem: Carbon fixation pathways in prokaryotes

1. 4-Nitrophenyl phosphate phosphohydrolase, EC 3.1.3.1, 3.1.3.2, 3.1.3.41
   4-nitrophenyl phosphate(2-) + H2O → H+ + phosphate + 4-Hydroxynitrobenzene, p-Nitrophenol  (cytosol)
   Genes: ROD_RS02155
2. Acylamide aminohydrolase, EC 3.5.1.4
   Benzamide + H2O → benzoate + Ammonium  (cytosol)
   Genes: ROD_RS01160
Subsystem: Aminobenzoate degradation

1. Aminobutyraldehyde Dehydrogenase, EC 1.2.1.-, 1.2.1.19, 1.2.1.3
   4-Aminobutanal + H2O + NAD+ → 4-Aminobutanoate + 2 H+ + NADH  (cytosol)
   Genes: ROD_RS07920
2. Aspartate 1-Decarboxylase, EC 4.1.1.11, 4.1.1.15
   L-aspartate + H+ → beta-alanine + CO2  (cytosol)
   Genes: ROD_RS00725
Subsystem: Beta-alanine metabolism

1. Benzamide diffusion extracellular to periplasm
   Benzamide [extracellular space] ⇌ Benzamide [periplasm]
Subsystem: Transport, extracellular

1. isochorismatase, EC 3.3.2.1
   H2O + Isochorismate → 2,3-Dihydro-2,3-dihydroxybenzoate + Pyruvate  (cytosol)
   Genes: ROD_RS03030
2. 2,3-dihydro-2,3-dihydroxybenzoate dehydrogenase, EC 1.3.1.28
   2,3-Dihydro-2,3-dihydroxybenzoate + NAD+ ⇌ 2,3-Dihydroxybenzoate + H+ + NADH  (cytosol)
   Genes: ROD_RS03035
Subsystem: Biosynthesis of siderophore group nonribosomal peptides

1. Glucose-1-Phosphate Thymidylyltransferase, EC 2.7.7.24
   dTTP + D-Glucose 1-phosphate + H+ → dTDP-glucose(2-) + Diphosphate  (cytosol)
   Genes: ROD_RS10775 or ROD_RS19605
2. DTDPglucose 4, 6-Dehydratase, EC 4.2.1.46
   dTDP-glucose(2-) → dTDP-4-dehydro-6-deoxy-alpha-D-glucose(2-) + H2O  (cytosol)
   Genes: ROD_RS19610 or ROD_RS10785
Subsystem: Nucleotide sugar metabolism

1. B-galactosidase (Lactulose)
   H2O + Lactulose → D-Fructose + D-Galactose  (cytosol)
   Genes: 637910.3.381_12.peg
Subsystem: Heparan sulfate degradation

1. glutamyl-tRNA reductase, EC 1.2.1.70
   L-Glutamyl-tRNA(Glu) + H+ + NADPH → L-Glutamate 1-semialdehyde + NADP+ + tRNA (Glu)  (cytosol)
   Genes: ROD_RS08925
2. Glutamyl-tRNA synthetase, EC 6.1.1.17
   ATP + L-glutamate + tRNA (Glu) → AMP + L-Glutamyl-tRNA(Glu) + Diphosphate  (cytosol)
   Genes: ROD_RS13915
Subsystem: tRNA Charging

1. Carboxylic Acid Dissociation, EC 4.2.1.1
   CO2 + H2O ⇌ H+ + Bicarbonate  (cytosol)
   Genes: ROD_RS00700
Subsystem: Miscellaneous

1. Isopentenyl-Diphosphate D-Isomerase, EC 5.3.3.2
   Isopentenyl diphosphate ⇌ Dimethylallyl diphosphate  (cytosol)
   Genes: ROD_RS24345
Subsystem: Squalene and cholesterol synthesis

1. nitric oxide dioxygenase, EC 1.14.12.17
   NADH + 2 Nitric oxide + 2 O2 → H+ + NAD+ + 2 Nitrate  (cytosol)
   Genes: ROD_RS12325
2. nitric oxide dioxygenase, EC 1.14.12.17
   NADPH + 2 Nitric oxide + 2 O2 → H+ + NADP+ + 2 Nitrate  (cytosol)
   Genes: ROD_RS12325
Subsystem: Nitrogen metabolism

1. Inorganic Diphosphatase, EC 3.6.1.1
   H2O + Diphosphate → H+ + 2 phosphate  (cytosol)
   Genes: ROD_RS07765 or ROD_RS16210
Subsystem: Oxidative phosphorylation

1. RE1944, EC 2.3.1.65
   ATP + Lipoate ⇌ lipoyl-AMP(1-) + Diphosphate  (cytosol)
   Genes: ROD_RS24180 or ROD_RS24185
Subsystem: Lipoate metabolism

1. Selenophosphate Synthase, EC 2.7.9.3
   ATP + H2O + Selenide → AMP + phosphate + Selenophosphate  (cytosol)
   Genes: ROD_RS06465
Subsystem: Selenoamino acid metabolism